Galactose metabolism in Streptomyces lincolnensis

Class: Carbohydrate metabolism. Proteins placed by automatic annotation (unreviewed entries).

Member: galactokinase (EC 2.7.1.6). Genes: galK (SLINC_3563, A0A1B1MBC3)
  alpha-D-galactose + ATP = alpha-D-galactose 1-phosphate + ADP + H(+) [RHEA:13553]
Member: UDP-glucose--hexose-1-phosphate uridylyltransferase (EC 2.7.7.12). Genes: SLINC_3565 (A0A1B1MAZ0)
  alpha-D-galactose 1-phosphate + UDP-alpha-D-glucose = alpha-D-glucose 1-phosphate + UDP-alpha-D-galactose [RHEA:13989]
Member: UDP-glucose 4-epimerase (EC 5.1.3.2). Genes: SLINC_0553 (A0A1B1M2X2), SLINC_3397 (A0A1B1MAG7), SLINC_3564 (A0A1B1MAY9), SLINC_7188 (A0A1B1MLZ6)
  UDP-alpha-D-glucose = UDP-alpha-D-galactose [RHEA:22168]
